One subsystem of EMBL GEMs Kyrpidia tusciae DSM 2912, a genome-scale metabolic model of Kyrpidia tusciae DSM 2912: 61 reactions and 63 genes.
The model file names no subsystems; reactions are grouped by the subsystem or pathway that their identifiers have in BiGG, VMH, KEGG or MetaCyc, so a group may be only a fragment of its pathway.

1. 2 Phosphoglycolate transport inout via proton symport
   H+ [extracellular space] + 2-Phosphoglycolate [extracellular space] <-> 2-Phosphoglycolate [cytosol] + H+ [cytosol]

2. 3  AMP transport inout via proton symport
   3'-AMP [extracellular space] + H+ [extracellular space] <-> H+ [cytosol] + 3'-AMP [cytosol]

3. L arabinitol transport via passive diffusion
   L Arabinitol [extracellular space] <-> L Arabinitol [cytosol]

4. L-alanine transport via ABC system
   ATP [cytosol] + H2O [cytosol] + L-Alanine [extracellular space] -> ADP [cytosol] + L-Alanine [cytosol] + H+ [cytosol] + Phosphate [cytosol]
   Genes: WP_013075699.1 and WP_013075700.1 and WP_013075702.1 and WP_013075703.1 and WP_052300738.1

5. Beta Alanine transport in via proton symport
   Beta-Alanine [extracellular space] + H+ [extracellular space] -> Beta-Alanine [cytosol] + H+ [cytosol]
   Genes: WP_013076980.1

6. R R  butanediol transport
   R R 2 3 Butanediol [cytosol] <-> R R 2 3 Butanediol [extracellular space]

7. Calcium efflux  via ABC system, EC 3.6.3, 3.6.3.8
   ATP [cytosol] + Calcium [cytosol] + H2O [cytosol] -> ADP [cytosol] + H+ [cytosol] + Phosphate [cytosol] + Calcium [extracellular space]
   Genes: WP_013075415.1

8. Calcium transport inout via proton antiporter
   Calcium [cytosol] + H+ [extracellular space] <-> H+ [cytosol] + Calcium [extracellular space]
   Genes: WP_013074646.1

9. Cadminum transport out via antiport
   Cadmium [cytosol] + H+ [extracellular space] + Potassium [extracellular space] -> H+ [cytosol] + Potassium [cytosol] + Cadmium [extracellular space]
   Genes: WP_013074352.1

10. Cobalt transport via ABC system
   ATP [cytosol] + H2O [cytosol] + Co2+ [extracellular space] -> ADP [cytosol] + Co2+ [cytosol] + H+ [cytosol] + Phosphate [cytosol]
   Genes: (WP_013074307.1 and WP_013074309.1 and WP_083779966.1) or (WP_013074483.1 and WP_013076952.1 and WP_083780241.1)

11. Chromate transport out via proton antiport
   H+ [extracellular space] + Chromate [cytosol] -> H+ [cytosol] + Chromate [extracellular space]
   Genes: WP_013076228.1 or WP_013076229.1

12. Cytosine transport in via proton symport
   Cytosine [extracellular space] + H+ [extracellular space] -> Cytosine [cytosol] + H+ [cytosol]
   Genes: WP_013074336.1

13. Copper export via ATPase, EC 3.6.3.4
   ATP [cytosol] + Cu2+ [cytosol] + H2O [cytosol] -> ADP [cytosol] + H+ [cytosol] + Phosphate [cytosol] + Cu2+ [extracellular space]
   Genes: WP_013076608.1 or WP_083779976.1

14. Cys Gly transport in via symport
   Cys-Gly [extracellular space] + H+ [extracellular space] -> Cys-Gly [cytosol] + H+ [cytosol]

15. Iron (II) transport via ABC system
   ATP [cytosol] + H2O [cytosol] + Fe2+ [extracellular space] -> ADP [cytosol] + Fe2+ [cytosol] + H+ [cytosol] + Phosphate [cytosol]
   Genes: WP_013076519.1 or WP_041303666.1

16. Ferric iron uptake, plasma membrane
   Fe3+ [extracellular space] -> Fe3+ [cytosol]
   Genes: WP_083780284.1 or (WP_013076561.1 and WP_013076562.1 and WP_083780323.1)

17. D-fructose transport via PEP:Pyr PTS
   Phosphoenolpyruvate [cytosol] + D-Fructose [extracellular space] -> D-Fructose 1-phosphate [cytosol] + Pyruvate [cytosol]

18. Glucose 1 phosphate transport via phosphate antiport
   2 Phosphate [cytosol] + D-Glucose 1-phosphate [extracellular space] -> D-Glucose 1-phosphate [cytosol] + 2 Phosphate [extracellular space]

19. D-galactonate transport via proton symport, reversible
   D-Galactonate [extracellular space] + H+ [extracellular space] <-> D-Galactonate [cytosol] + H+ [cytosol]
   Genes: WP_013076190.1 or WP_013076493.1

20. Galactitol transport via PEP:Pyr PTS
   Phosphoenolpyruvate [cytosol] + Galactitol [extracellular space] -> Galactitol 1-phosphate [cytosol] + Pyruvate [cytosol]

21. D-galacturonate transport via proton symport, reversible
   D-Galacturonate [extracellular space] + H+ [extracellular space] <-> D-Galacturonate [cytosol] + H+ [cytosol]
   Genes: WP_013074525.1

22. D-gluconate transport via proton symport, reversible
   D-Gluconate [extracellular space] + H+ [extracellular space] <-> D-Gluconate [cytosol] + H+ [cytosol]

23. D-glucuronate transport via proton symport, reversible
   D-Glucuronate [extracellular space] + H+ [extracellular space] <-> D-Glucuronate [cytosol] + H+ [cytosol]
   Genes: WP_013074525.1

24. L-glutamine transport via ABC system, EC 3.6.3.21
   ATP [cytosol] + H2O [cytosol] + L-Glutamine [extracellular space] -> ADP [cytosol] + L-Glutamine [cytosol] + H+ [cytosol] + Phosphate [cytosol]
   Genes: (WP_013074188.1 and WP_013076741.1 and WP_083780279.1) or (WP_013076813.1 and WP_013076814.1 and WP_041306255.1)

25. L-glutamate transport via ABC system, EC 3.6.3.21
   ATP [cytosol] + H2O [cytosol] + L-Glutamate [extracellular space] -> ADP [cytosol] + L-Glutamate [cytosol] + H+ [cytosol] + Phosphate [cytosol]
   Genes: WP_013076741.1 and WP_013076742.1

26. Glycine betaine transport via proton symport, reversible
   Glycine betaine [extracellular space] + H+ [extracellular space] <-> Glycine betaine [cytosol] + H+ [cytosol]

27. Sn-Glycerol 3-phosphate transport via ABC system, EC 3.6.3.20
   ATP [cytosol] + H2O [cytosol] + Glycerol 3-phosphate [extracellular space] -> ADP [cytosol] + Glycerol 3-phosphate [cytosol] + H+ [cytosol] + Phosphate [cytosol]
   Genes: WP_013076064.1 and WP_013076066.1 and WP_013076067.1

28. Bicarbonate transport via ABC
   ATP [cytosol] + H2O [cytosol] + Bicarbonate [extracellular space] -> ADP [cytosol] + H+ [cytosol] + Bicarbonate [cytosol] + Phosphate [cytosol]

29. Hexadecanoate transport via proton symport
   H+ [periplasm] + Hexadecanoate (n-C16:0) [periplasm] -> H+ [cytosol] + Hexadecanoate (n-C16:0) [cytosol]
   Genes: WP_013076529.1

30. Hexanesulfonate transport via ABC system
   ATP [cytosol] + H2O [cytosol] + Hexanesulfonate [extracellular space] -> ADP [cytosol] + H+ [cytosol] + Phosphate [cytosol] + Hexanesulfonate [cytosol]

31. Ydroxyphenylacetate transport in via proton symporter
   H+ [extracellular space] + 4-Hydroxyphenylacetate [extracellular space] <-> H+ [cytosol] + 4-Hydroxyphenylacetate [cytosol]
   Genes: WP_041304317.1

32. Indoleacetaldehyde transport  extracellular
   Indole 3 acetaldehyde [cytosol] <-> Indole 3 acetaldehyde [extracellular space]

33. L-isoleucine transport via ABC system
   ATP [cytosol] + H2O [cytosol] + L-Isoleucine [extracellular space] -> ADP [cytosol] + H+ [cytosol] + L-Isoleucine [cytosol] + Phosphate [cytosol]
   Genes: WP_013075699.1 and WP_013075700.1 and WP_013075702.1 and WP_013075703.1 and WP_052300738.1

34. L-leucine transport via ABC system
   ATP [cytosol] + H2O [cytosol] + L-Leucine [extracellular space] -> ADP [cytosol] + H+ [cytosol] + L-Leucine [cytosol] + Phosphate [cytosol]
   Genes: (WP_013075387.1 and WP_013075702.1 and WP_013076965.1 and WP_041305224.1 and WP_083780243.1) or (WP_013075699.1 and WP_013075700.1 and WP_013075702.1 and WP_013075703.1 and WP_052300738.1)

35. D malate transport in via proton symport
   H+ [extracellular space] + D-Malate [extracellular space] -> H+ [cytosol] + D-Malate [cytosol]

36. Mannotetraose transport via ABC transporter
   ATP [cytosol] + H2O [cytosol] + Mannotetraose [extracellular space] -> ADP [cytosol] + H+ [cytosol] + Phosphate [cytosol] + Mannotetraose [cytosol]

37. L-methionine transport via ABC system
   ATP [cytosol] + H2O [cytosol] + L-Methionine [extracellular space] -> ADP [cytosol] + H+ [cytosol] + L-Methionine [cytosol] + Phosphate [cytosol]
   Genes: WP_013075944.1 and WP_013075945.1 and WP_083780147.1

38. Magnesium transport in/out via permease (no H+)
   Magnesium [extracellular space] -> Magnesium [cytosol]

39. Manganese transport in via proton symport
   H+ [extracellular space] + Mn2+ [extracellular space] -> H+ [cytosol] + Mn2+ [cytosol]
   Genes: WP_013076415.1

40. Ammonia ireversible transport (periplasm)
   H+ [periplasm] + Ammonium [periplasm] -> H+ [cytosol] + Ammonium [cytosol]
   Genes: WP_013074678.1

41. Nickel transport via ABC system, EC 3.6.3.24
   ATP [cytosol] + H2O [cytosol] + Nickel [extracellular space] -> ADP [cytosol] + H+ [cytosol] + Nickel [cytosol] + Phosphate [cytosol]
   Genes: WP_013076457.1 or (WP_013076147.1 and WP_083780140.1)

42. Nitrite transport out via proton antiport
   Nitrite [cytosol] + H+ [extracellular space] -> H+ [cytosol] + Nitrite [extracellular space]
   Genes: WP_013075652.1

43. Nitrate transport in via proton symport
   H+ [extracellular space] + Nitrate [extracellular space] -> H+ [cytosol] + Nitrate [cytosol]
   Genes: WP_013075184.1

44. Nitrate transport in via nitrite antiport
   Nitrite [cytosol] + Nitrate [extracellular space] -> Nitrate [cytosol] + Nitrite [extracellular space]
   Genes: WP_013075652.1 or WP_013077107.1

45. O-antigen unit (O5) translocase
   H+ [periplasm] + Undecaprenyl diphosphate galactose-rhamnose-mannose-abequose-acetyl [cytosol] -> H+ [cytosol] + Undecaprenyl diphosphate galactose-rhamnose-mannose-abequose-acetyl [periplasm]

46. O-antigen unit (O5) translocase
   Undecaprenyl diphosphate galactose-rhamnose-mannose-abequose-acetyl [periplasm] -> Undecaprenyl diphosphate galactose-rhamnose-mannose-abequose-acetyl [extracellular space]

47. Octadecenoate transport via proton symport
   H+ [periplasm] + Octadecenoate (n-C18:1) [periplasm] -> H+ [cytosol] + Octadecenoate (n-C18:1) [cytosol]

48. PACt2r
   H+ [extracellular space] + Phenylacetic acid [extracellular space] <-> H+ [cytosol] + Phenylacetic acid [cytosol]

49. Phosphate transport via ABC system, EC 3.6.3.27
   ATP [cytosol] + H2O [cytosol] + Phosphate [extracellular space] -> ADP [cytosol] + H+ [cytosol] + 2 Phosphate [cytosol]
   Genes: WP_013076474.1 or WP_013076779.1

50. Phosphate transport in/out via three Na+ symporter
   3 Sodium [extracellular space] + Phosphate [extracellular space] -> 3 Sodium [cytosol] + Phosphate [cytosol]
   Genes: WP_013075268.1

51. Raffinose transport in via proton symport
   H+ [extracellular space] + Raffinose [extracellular space] -> H+ [cytosol] + Raffinose [cytosol]

52. SKMt2
   H+ [extracellular space] + Shikimate [extracellular space] <-> H+ [cytosol] + Shikimate [cytosol]
   Genes: WP_013076948.1

53. Sulfate transport in via proton symport
   H+ [extracellular space] + Sulfate [extracellular space] -> H+ [cytosol] + Sulfate [cytosol]

54. Sulfur diffusion
   Sulfur [extracellular space] <-> Sulfur [cytosol]
   Genes: none (spontaneous)

55. Tartrate/succinate antiporter
   Succinate [cytosol] + L-tartrate [extracellular space] <-> L-tartrate [cytosol] + Succinate [extracellular space]

56. Thymine transport inout via proton symport
   H+ [extracellular space] + Thymine [extracellular space] <-> H+ [cytosol] + Thymine [cytosol]

57. L threonine reversible transport via proton symport
   H+ [extracellular space] + L-Threonine [extracellular space] <-> H+ [cytosol] + L-Threonine [cytosol]
   Genes: WP_083780277.1

58. Uracil transport in via proton symport
   H+ [extracellular space] + Uracil [extracellular space] -> H+ [cytosol] + Uracil [cytosol]
   Genes: WP_041303859.1

59. L-valine transport via ABC system
   ATP [cytosol] + H2O [cytosol] + L-Valine [extracellular space] -> ADP [cytosol] + H+ [cytosol] + Phosphate [cytosol] + L-Valine [cytosol]
   Genes: WP_013075699.1 and WP_013075700.1 and WP_013075702.1 and WP_013075703.1 and WP_052300738.1

60. Xanthine transport in via proton symport
   H+ [extracellular space] + Xanthine [extracellular space] -> H+ [cytosol] + Xanthine [cytosol]
   Genes: WP_083779979.1

61. Zinc transport out via antiport
   Zinc [cytosol] + H+ [extracellular space] + Potassium [extracellular space] -> H+ [cytosol] + Potassium [cytosol] + Zinc [extracellular space]
   Genes: WP_013074352.1

Subsystem: Transport